Organism: Filibacter tadaridae. Proteins placed by automatic annotation (unreviewed entries).

Sub-pathway: heme O from protoheme
Step 1 of 1: heme o synthase (EC 2.5.1.141). Genes: ctaB2_1 (FILTAD_00817, A0A3P5WGE1), ctaB2_2 (FILTAD_02431, A0A3P5X6D8)
  heme b + (2E,6E)-farnesyl diphosphate + H2O = Fe(II)-heme o + diphosphate [RHEA:28070]

Pathway: heme O biosynthesis (porphyrin-containing compound metabolism) in Filibacter tadaridae.
